CDP-diacylglycerol biosynthesis in Pseudaminobacter salicylatoxidans

Class: Phospholipid metabolism. Proteins placed by automatic annotation (unreviewed entries).

Sub-pathway: CDP-diacylglycerol from sn-glycerol 3-phosphate
Step 3 of 3: phosphatidate cytidylyltransferase (EC 2.7.7.41). Genes: C7441_102211 (A0A316C7N6)
  a 1,2-diacyl-sn-glycero-3-phosphate + CTP + H(+) = a CDP-1,2-diacyl-sn-glycerol + diphosphate [RHEA:16229]
